A KEGG organism pathway
Organism: Brassica rapa (field mustard) (Eukaryotes > Plants > Eudicots > Mustard family)
The steps and any description are KEGG's general ones. This genome's genes are matched to them by orthology.

Genes:
* 103836786: histone-lysine N-methyltransferase EZA1 isoform X1 [K11430; EC 2.1.1.356]
* 103864466: histone-lysine N-methyltransferase CLF isoform X1 [K11430; EC 2.1.1.356]
* 103869287: polycomb group protein FERTILIZATION-INDEPENDENT ENDOSPERM isoform X1 [K11462]
* 103869280: polycomb group protein FERTILIZATION-INDEPENDENT ENDOSPERM [K11462]
* 103869285: polycomb group protein FERTILIZATION-INDEPENDENT ENDOSPERM [K11462]
* 103835815: polycomb group protein FERTILIZATION-INDEPENDENT ENDOSPERM [K11462]
* 103867276: polycomb group protein FERTILIZATION-INDEPENDENT SEED 2 isoform X2 [K11463]
* 103867335: polycomb group protein FERTILIZATION-INDEPENDENT SEED 2 [K11463]
* 103845251: histone-binding protein MSI1 [K10752]
* 103846012: WD-40 repeat-containing protein MSI2 [K10752]
* 103849259: WD-40 repeat-containing protein MSI4 [K10752]
* 103853344: WD-40 repeat-containing protein MSI5 [K10752]
* 103851650: histone-binding protein MSI1-like [K10752]
* 103837783: WD-40 repeat-containing protein MSI2 [K10752]
* 103842638: WD-40 repeat-containing protein MSI4 [K10752]
* 103837963: WD-40 repeat-containing protein MSI4 [K10752]
* 103856707: histone-binding protein MSI1 [K10752]
* 103850053: probable UDP-N-acetylglucosamine--peptide N-acetylglucosaminyltransferase SEC isoform X1 [K09667; EC 2.4.1.255]
* 103859396: probable UDP-N-acetylglucosamine--peptide N-acetylglucosaminyltransferase SPINDLY isoform X1 [K09667; EC 2.4.1.255]
* 103870335: probable UDP-N-acetylglucosamine--peptide N-acetylglucosaminyltransferase SPINDLY [K09667; EC 2.4.1.255]
* 103827915: putative E3 ubiquitin-protein ligase RING1a [K10695; EC 2.3.2.27]
* 103839324: putative E3 ubiquitin-protein ligase RING1a isoform X1 [K10695; EC 2.3.2.27]
* 103844319: putative E3 ubiquitin-protein ligase RING1b [K10695; EC 2.3.2.27]
* 103859333: ubiquitin-conjugating enzyme E2 11 [K06689; EC 2.3.2.23]
* 103851847: ubiquitin-conjugating enzyme E2 30 isoform X1 [K06689; EC 2.3.2.23]
* 103838220: ubiquitin-conjugating enzyme E2 28 [K06689; EC 2.3.2.23]
* 103844808: ubiquitin-conjugating enzyme E2 10 [K06689; EC 2.3.2.23]
* 103848719: ubiquitin-conjugating enzyme E2 11 [K06689; EC 2.3.2.23]
* 103870601: ubiquitin-conjugating enzyme E2 11 [K06689; EC 2.3.2.23]
* 103868687: probable ubiquitin-conjugating enzyme E2 31 isoform X1 [K06689; EC 2.3.2.23]
* 103838144: ubiquitin-conjugating enzyme E2 28 isoform X1 [K06689; EC 2.3.2.23]
* 103845050: ubiquitin-conjugating enzyme E2 30 isoform X2 [K06689; EC 2.3.2.23]
* 103846025: ubiquitin-conjugating enzyme E2 29 [K06689; EC 2.3.2.23]
* 103856951: ubiquitin-conjugating enzyme E2 30 [K06689; EC 2.3.2.23]
* 103860482: ubiquitin-conjugating enzyme E2 29 [K06689; EC 2.3.2.23]
* 103868813: probable ubiquitin-conjugating enzyme E2 31 [K06689; EC 2.3.2.23]
* 103852040: ubiquitin-conjugating enzyme E2 10 [K06689; EC 2.3.2.23]
* 103843633: ubiquitin carboxyl-terminal hydrolase 2 [K11844; EC 3.4.19.12]
* 103836550: ubiquitin carboxyl-terminal hydrolase 2 isoform X1 [K11844; EC 3.4.19.12]
* 103867606: ubiquitin carboxyl-terminal hydrolase 2 [K11844; EC 3.4.19.12]
* LOC103848439 (103848439): SKP1-like protein 14 [K03094]
* LOC103829444 (103829444): SKP1-like protein 3 isoform X3 [K03094]
* LOC103829446 (103829446): SKP1-like protein 4 [K03094]
* LOC103830630 (103830630): SKP1-like protein 1A [K03094]
* LOC103832976 (103832976): SKP1-like protein 13 [K03094]
* LOC103830241 (103830241): SKP1-like protein 1A [K03094]
* LOC103832041 (103832041): SKP1-like protein 1A isoform X1 [K03094]
* LOC103841836 (103841836): SKP1-like protein 13 [K03094]
* LOC103841855 (103841855): SKP1-like protein 1A [K03094]
* LOC103841856 (103841856): SKP1-like protein 13 [K03094]
* LOC103841857 (103841857): SKP1-like protein 13 [K03094]
* LOC103871441 (103871441): SKP1-like protein 13 [K03094]
* LOC103871442 (103871442): SKP1-like protein 1A [K03094]
* LOC103872814 (103872814): SKP1-like protein 4 [K03094]
* LOC103862920 (103862920): SKP1-like protein 1A [K03094]
* LOC103852996 (103852996): SKP1-like protein 1A [K03094]
* LOC117128334 (117128334): SKP1-like protein 18 [K03094]
* LOC117128573 (117128573): SKP1-like protein 5 [K03094]
* 103859415: ubiquitin carboxyl-terminal hydrolase 13 isoform X1 [K11838; EC 3.4.19.12]
* 103870300: ubiquitin carboxyl-terminal hydrolase 13 isoform X1 [K11838; EC 3.4.19.12]
* 103845922: ubiquitin carboxyl-terminal hydrolase 13 isoform X1 [K11838; EC 3.4.19.12]
* 103847000: ubiquitin carboxyl-terminal hydrolase 12 isoform X1 [K11838; EC 3.4.19.12]
* 103850626: ubiquitin carboxyl-terminal hydrolase 12 isoform X1 [K11838; EC 3.4.19.12]
* 103855679: ubiquitin carboxyl-terminal hydrolase 12 isoform X1 [K11838; EC 3.4.19.12]
* 103855586: casein kinase II subunit beta-2 isoform X1 [K03115]
* 103827864: LOW QUALITY PROTEIN: casein kinase II subunit beta-1 [K03115]
* 103830251: casein kinase II subunit beta-3 isoform X1 [K03115]
* 103841878: casein kinase II subunit beta-3 [K03115]
* 103864119: casein kinase II subunit beta-2 isoform X1 [K03115]
* 103858139: putative casein kinase II subunit beta-4 [K03115]
* 103860926: casein kinase II subunit beta-2 isoform X1 [K03115]
* 103853778: casein kinase II subunit beta-1 isoform X1 [K03115]
* 103864062: casein kinase II subunit beta-2 isoform X3 [K03115]
* 103866823: putative casein kinase II subunit beta-4 isoform X3 [K03115]
* 103855072: protein TRANSPARENT TESTA GLABRA 1-like [K11805]
* 103843095: WD repeat-containing protein LWD1 [K11805]
* 103874320: protein TRANSPARENT TESTA GLABRA 1 [K11805]
* 103831482: histone acetyltransferase HAC2 [K04498; EC 2.3.1.48]
* 103832376: histone acetyltransferase HAC1 isoform X1 [K04498; EC 2.3.1.48]
* 103852382: histone acetyltransferase HAC2 [K04498; EC 2.3.1.48]
* 103853155: LOW QUALITY PROTEIN: histone acetyltransferase HAC1 [K04498; EC 2.3.1.48]
* 103849727: histone acetyltransferase HAC5 isoform X1 [K04498; EC 2.3.1.48]
* 103859487: histone acetyltransferase HAC5 [K04498; EC 2.3.1.48]
* 103872460: histone acetyltransferase HAC12 [K04498; EC 2.3.1.48]
* 103835992: histone acetyltransferase HAC12-like isoform X1 [K04498; EC 2.3.1.48]
* 103842834: histone acetyltransferase HAC12-like [K04498; EC 2.3.1.48]
* 103855517: transcription factor-like protein DPB isoform X2 [K04683]
* 103847383: transcription factor-like protein DPB [K04683]
* 103855470: transcription factor-like protein DPA [K04683]
* 103847449: transcription factor-like protein DPA [K04683]
* 103868191: COMPASS-like H3K4 histone methylase component WDR5B [K14963]
* 103873473: COMPASS-like H3K4 histone methylase component WDR5A isoform X1 [K14963]
* HD1 (103850038): histone deacetylase 19 [K06067; EC 3.5.1.98]
* 103873661: histone deacetylase 9 [K06067; EC 3.5.1.98]
* 103873731: histone deacetylase 6 [K06067; EC 3.5.1.98]
* 103873162: histone deacetylase 7-like [K06067; EC 3.5.1.98]
* 103873565: histone deacetylase 7-like isoform X2 [K06067; EC 3.5.1.98]
* 103837453: histone deacetylase 6 [K06067; EC 3.5.1.98]
* 103873164: histone deacetylase 7 [K06067; EC 3.5.1.98]

The pathway described above: Polycomb repressive complex - Brassica rapa (field mustard)
KEGG pathway brp03083
Class: Genetic Information Processing > Chromosome
